Pathway: Pantothenate and CoA biosynthesis - Ectopseudomonas toyotomiensis
KEGG pathway pty00770
Organism: Ectopseudomonas toyotomiensis (Prokaryotes > Bacteria > other Gammaproteobacteria > Ectopseudomonas)
Genes are placed on KEGG's reference pathway by orthology. The organism may not use every step.
Class: Metabolism > Metabolism of cofactors and vitamins

[Coenzyme A biosynthesis, pantothenate => CoA (module M00120, complete in this genome)]
(1) Pantothenate => D-4'-Phosphopantothenate. ATP + Pantothenate <=> ADP + D-4'-Phosphopantothenate (R03018, EC 2.7.1.33). Catalysed by type III pantothenate kinase: JWV26_06925.
(2) D-4'-Phosphopantothenate => (R)-4'-Phosphopantothenoyl-L-cysteine. CTP + D-4'-Phosphopantothenate + L-Cysteine <=> CMP + Diphosphate + (R)-4'-Phosphopantothenoyl-L-cysteine (R04231, EC 6.3.2.5). Catalysed by phosphopantothenoylcysteine decarboxylase / phosphopantothenate---cysteine ligase: coaBC (JWV26_08885).
(3) (R)-4'-Phosphopantothenoyl-L-cysteine => Pantetheine 4'-phosphate. (R)-4'-Phosphopantothenoyl-L-cysteine <=> Pantetheine 4'-phosphate + CO2 (R03269, EC 4.1.1.36). Catalysed by phosphopantothenoylcysteine decarboxylase / phosphopantothenate---cysteine ligase: coaBC.
(4) Pantetheine 4'-phosphate <=> Dephospho-CoA. ATP + Pantetheine 4'-phosphate <=> Diphosphate + Dephospho-CoA (R03035, EC 2.7.7.3). Catalysed by pantetheine-phosphate adenylyltransferase: coaD (JWV26_07945).
(5) Dephospho-CoA => CoA. ATP + Dephospho-CoA <=> ADP + CoA (R00130, EC 2.7.1.24). Catalysed by dephospho-CoA kinase: JWV26_14805.

[Pyrimidine degradation, uracil => beta-alanine, thymine => 3-aminoisobutanoate (module M00046, complete in this genome)]
(1) Uracil <=> 5,6-Dihydrouracil. 5,6-Dihydrouracil + NAD+ <=> Uracil + NADH + H+ (R00977, EC 1.3.1.1). Catalysed by dihydropyrimidine dehydrogenase (NAD+) subunit PreT: JWV26_12845; dihydropyrimidine dehydrogenase (NAD+) subunit PreA: preA (JWV26_12840).
(2) 5,6-Dihydrouracil => 3-Ureidopropionate. 5,6-Dihydrouracil + H2O <=> 3-Ureidopropionate (R02269, EC 3.5.2.2). Catalysed by dihydropyrimidinase: hydA (JWV26_12850).
(3) 3-Ureidopropionate => beta-Alanine. 3-Ureidopropionate + H2O <=> beta-Alanine + CO2 + Ammonia (R00905, EC 3.5.1.6). Catalysed by beta-ureidopropionase / N-carbamoyl-L-amino-acid hydrolase: JWV26_12860.
(4) New starting compound: Thymine => (R)-5,6-Dihydrothymine. (R)-5,6-Dihydrothymine + NAD+ <=> Thymine + NADH + H+ (R11026, EC 1.3.1.1). Catalysed by dihydropyrimidine dehydrogenase (NAD+) subunit PreT: JWV26_12845; dihydropyrimidine dehydrogenase (NAD+) subunit PreA: preA.
(5) (R)-5,6-Dihydrothymine => (R)-3-Ureidoisobutyrate. (R)-5,6-Dihydrothymine + H2O <=> (R)-3-Ureidoisobutyrate (R03055, EC 3.5.2.2). Catalysed by dihydropyrimidinase: hydA.
(6) (R)-3-Ureidoisobutyrate => (R)-3-Amino-2-methylpropanoate. (R)-3-Ureidoisobutyrate + H2O <=> (R)-3-Amino-2-methylpropanoate + CO2 + Ammonia (R04666, EC 3.5.1.6). Catalysed by beta-ureidopropionase / N-carbamoyl-L-amino-acid hydrolase: JWV26_12860.

[Pantothenate biosynthesis, valine/L-aspartate => pantothenate (module M00119, partly present)]
(1) L-Valine <=> 3-Methyl-2-oxobutanoic acid. L-Valine + 2-Oxoglutarate <=> 3-Methyl-2-oxobutanoic acid + L-Glutamate (R01214, EC 2.6.1.42). Catalysed by branched-chain amino acid aminotransferase: JWV26_13715.
(2) 3-Methyl-2-oxobutanoic acid => 2-Dehydropantoate. 5,10-Methylenetetrahydrofolate + 3-Methyl-2-oxobutanoic acid + H2O <=> Tetrahydrofolate + 2-Dehydropantoate (R01226, EC 2.1.2.11). Catalysed by 3-methyl-2-oxobutanoate hydroxymethyltransferase: panB (JWV26_04995).
(3) 2-Dehydropantoate <=> (R)-Pantoate. (R)-Pantoate + NADP+ <=> 2-Dehydropantoate + NADPH + H+ (R02472, EC 1.1.1.169). Catalysed by 2-dehydropantoate 2-reductase: JWV26_15685, JWV26_22785.
(4) New starting compound: L-Aspartate => beta-Alanine. Reaction R00489. No gene is listed for this step.
(5) (R)-Pantoate + beta-Alanine => Pantothenate. ATP + (R)-Pantoate + beta-Alanine <=> AMP + Diphosphate + Pantothenate (R02473, EC 6.3.2.1). Catalysed by pantoate--beta-alanine ligase: JWV26_05000.

[Further reactions]
  Pantetheine 4'-phosphate <=> Dephospho-CoA. Dephospho-CoA + H2O <=> Pantetheine 4'-phosphate + AMP (R03036, EC 3.6.1.9). Catalysed by nucleoside triphosphate diphosphatase: mazG (JWV26_19515).
  CoA + Apo-[acyl-carrier protein] => Acyl-carrier protein + Adenosine 3',5'-bisphosphate. CoA + Apo-[acyl-carrier protein] <=> Adenosine 3',5'-bisphosphate + Acyl-carrier protein (R01625, EC 2.7.8.7). Catalysed by enterobactin synthetase component D / holo-[acyl-carrier protein] synthase: JWV26_02765.
  Acyl-carrier protein => Pantetheine 4'-phosphate + Apo-[acyl-carrier protein]. Acyl-carrier protein + H2O <=> Pantetheine 4'-phosphate + Apo-[acyl-carrier protein] (R01623, EC 3.1.4.14). Catalysed by acyl carrier protein phosphodiesterase: JWV26_16350.
  Pyruvate => (S)-2-Acetolactate. (S)-2-Acetolactate + CO2 <=> 2 Pyruvate (R00226, EC 2.2.1.6). Catalysed by acetolactate synthase I/II/III large subunit: JWV26_04870, JWV26_19850, JWV26_22190; acetolactate synthase I/III small subunit: ilvN (JWV26_04865).
  (S)-2-Acetolactate => (R)-2,3-Dihydroxy-3-methylbutanoate. (R)-2,3-Dihydroxy-3-methylbutanoate + NADP+ <=> (S)-2-Acetolactate + NADPH + H+ (R04439, EC 1.1.1.86). Catalysed by ketol-acid reductoisomerase: ilvC (JWV26_04855).
  (R)-2,3-Dihydroxy-3-methylbutanoate => 3-Methyl-2-oxobutanoic acid. (R)-2,3-Dihydroxy-3-methylbutanoate <=> 3-Methyl-2-oxobutanoic acid + H2O (R04441, EC 4.2.1.9). Catalysed by dihydroxy-acid dehydratase: ilvD (JWV26_08025).
  Pantetheine => Pantetheine 4'-phosphate. ATP + Pantetheine <=> ADP + Pantetheine 4'-phosphate (R02971, EC 2.7.1.33). Catalysed by type III pantothenate kinase: JWV26_06925.
  N-((R)-Pantothenoyl)-L-cysteine => (R)-4'-Phosphopantothenoyl-L-cysteine. ATP + N-((R)-Pantothenoyl)-L-cysteine <=> ADP + (R)-4'-Phosphopantothenoyl-L-cysteine (R04391, EC 2.7.1.33). Catalysed by type III pantothenate kinase: JWV26_06925.

[Other genes on the map]
  /: holo-[acyl-carrier protein] synthase [EC:6.3.2.14 2.7.8.7]

[Modules complete in this genome]
  Valine/isoleucine biosynthesis, pyruvate => valine / 2-oxobutanoate => isoleucine (M00019)
  Pyrimidine degradation, uracil => beta-alanine, thymine => 3-aminoisobutanoate (M00046)
  Coenzyme A biosynthesis, pantothenate => CoA (M00120)
